# Protein modification > lipidation > N-terminal myristoylation > N-myristoyltransferase

Organism: Durio zibethinus
Source: MapMan bin assignment (PLAZA 5.0)

Genes assigned to this bin (3):
- Duzib168G0791
- Duzib160G0038
- Duzib150G0341

Identifier: 18.3.1.1
Parent bin: Protein modification > lipidation > N-terminal myristoylation
